Pyrimidine metabolism in Mycoplasma felifaucium ATCC 43428
Subsystem of EMBL GEMs Mycoplasma felifaucium ATCC 43428, a genome-scale metabolic model of Mycoplasma felifaucium ATCC 43428. It holds 3 reactions and 2 genes.
The model file names no subsystems; reactions are grouped by the subsystem or pathway that their identifiers have in BiGG, VMH, KEGG or MetaCyc, so a group may be only a fragment of its pathway.

1. DCMP deaminase (DCMPDA), EC 3.5.4.12
   DCMP + H+ + H2O <-> DUMP + Ammonium  (cytosol)
   Genes: WP_027335093.1

2. Thymidylate synthase (FAD dependent) (TMDS3), EC 2.1.1.148
   DUMP + H+ + 5,10-Methylenetetrahydrofolate + NADPH -> DTMP + NADP+ + 5,6,7,8-Tetrahydrofolate  (cytosol)

3. Pyrimidine-nucleoside phosphorylase (cytosine) (PYNP1), EC 2.4.2.2
   Cytosine + Alpha-D-Ribose 1-phosphate -> Cytidine + Phosphate  (cytosol)
   Genes: WP_027334815.1

Genes: WP_027335093.1, WP_027334815.1